A KEGG organism pathway
Organism: Brucella ceti TE28753-12 (Prokaryotes > Bacteria > Alphaproteobacteria > Brucella)
Derived from the reference map by orthology, which does not show that the pathway is active here.
Only part of this genome's gene assignments is listed here.

## Reaction sequence 1
1) Sulfate <=> Adenylyl sulfate. ATP + Sulfate <=> Diphosphate + Adenylyl sulfate (R00529, EC 2.7.7.4). Catalysed by bifunctional enzyme CysN/CysC: V568_102001; sulfate adenylyltransferase subunit 2: V568_102002.
2) Adenylyl sulfate => 3'-Phosphoadenylyl sulfate. ATP + Adenylyl sulfate <=> ADP + 3'-Phosphoadenylyl sulfate (R00509, EC 2.7.1.25). Catalysed by bifunctional enzyme CysN/CysC: V568_102001.
3) 3'-Phosphoadenylyl sulfate => Sulfite. Thioredoxin + 3'-Phosphoadenylyl sulfate <=> Thioredoxin disulfide + Sulfite + Adenosine 3',5'-bisphosphate (R02021, EC 1.8.4.8). Catalysed by phosphoadenosine phosphosulfate reductase: V568_102012.
4) Sulfite <=> Hydrogen sulfide. Hydrogen sulfide + 3 NADP+ + 3 H2O <=> Sulfite + 3 NADPH + 3 H+ (R00858, EC 1.8.1.2). Catalysed by sulfite reductase (NADPH) flavoprotein alpha-component: V568_201135; sulfite reductase (NADPH) hemoprotein beta-component: V568_102013.

## Reaction sequence 2
1) L-Serine => O-Acetyl-L-serine. L-Serine + Acetyl-CoA <=> O-Acetyl-L-serine + CoA (R00586, EC 2.3.1.30). Catalysed by serine O-acetyltransferase: V568_100813.
2) O-Acetyl-L-serine + Hydrogen sulfide => L-Cysteine. O-Acetyl-L-serine + Hydrogen sulfide <=> L-Cysteine + Acetate (R00897, EC 2.5.1.47). Catalysed by cysteine synthase: cysK (V568_100104), V568_101042, V568_101043.

## Further reactions
  3-(Methylthio)propanoyl-CoA => 3-(Methylthio)acryloyl-CoA. 3-(Methylthio)propanoyl-CoA + Acceptor <=> 3-(Methylthio)acryloyl-CoA + Reduced acceptor (R11130, EC 1.3.99.41). Catalysed by 3-(methylsulfanyl)propanoyl-CoA dehydrogenase: V568_101732, V568_200555.
  3'-Phosphoadenylyl sulfate => Adenylyl sulfate. 3'-Phosphoadenylyl sulfate + H2O <=> Adenylyl sulfate + Orthophosphate (R00508, EC 3.1.3.7). Catalysed by 3'(2'), 5'-bisphosphate nucleotidase: V568_101999.
  O-Succinyl-L-homoserine + Hydrogen sulfide => Succinate + L-Homocysteine. O-Succinyl-L-homoserine + Hydrogen sulfide <=> L-Homocysteine + Succinate (R01288, EC 2.5.1.-). Catalysed by O-succinylhomoserine sulfhydrylase: V568_101836.
  Thiosulfate => Sulfite. Thiosulfate + Cyanide ion <=> Sulfite + Thiocyanate (R01931, EC 2.8.1.1). Catalysed by thiosulfate/3-mercaptopyruvate sulfurtransferase: V568_101040.
  L-Homoserine => O-Succinyl-L-homoserine. Succinyl-CoA + L-Homoserine <=> CoA + O-Succinyl-L-homoserine (R01777, EC 2.3.1.46). Catalysed by homoserine O-succinyltransferase/O-acetyltransferase: metA (V568_200872).

## Other genes on the map
  V568_102091: Sulfate transport atp-binding protein CYSA [K02045; EC 7.3.2.3]
  V568_100737: sulfate/thiosulfate transport system permease protein [K02046]
  V568_102093: sulfate/thiosulfate transport system permease protein [K02046]
  V568_100738: sulfate/thiosulfate transport system permease protein [K02047]
  V568_102092: sulfate/thiosulfate transport system permease protein [K02047]
  V568_100735: sulfate/thiosulfate transport system substrate-binding protein [K02048]
  V568_200123: sulfonate transport system substrate-binding protein [K15553]
  V568_201080: sulfonate transport system substrate-binding protein [K15553]
  V568_200121: sulfonate transport system permease protein [K15554]
  V568_201079: sulfonate transport system permease protein [K15554]
  V568_200122: ABC transporter related protein [K15555; EC 7.6.2.14]
  V568_201078: ABC transporter ATP-binding protein [K15555; EC 7.6.2.14]
  V568_102094: sulfate/thiosulfate transport system substrate-binding protein [K23163]

Name of this pathway: Sulfur metabolism - Brucella ceti TE28753-12
KEGG pathway bcee00920
Class: Metabolism > Energy metabolism

## Modules complete in this genome
  Cysteine biosynthesis, serine => cysteine (M00021)
  Assimilatory sulfate reduction, sulfate => H2S (M00176)
